Osmoregulated periplasmic glucan (OPG) biosynthesis in Hansschlegelia beijingensis

Class: Glycan metabolism. Proteins placed by automatic annotation (unreviewed entries).

Other members. Genes: GGR24_000732 (A0A7W6CXI4), GGR24_000901 (A0A7W6D329), GGR24_003402 (A0A7W6D5P0), GGR24_003407 (A0A7W6GGV4)
